# Tryptophan metabolism - Breviolum minutum Mf 1.05b.01 (Symbiodinium minutum Mf 1.05b.01)
KEGG pathway smin00380
Organism: Breviolum minutum Mf 1.05b.01 (Symbiodinium minutum Mf 1.05b.01) (Eukaryotes > Eukaryota > Sar > Alveolata)
Genes are placed on KEGG's reference pathway by orthology. The organism may not use every step.
Class: Metabolism > Amino acid metabolism

Tryptophan metabolism, tryptophan => kynurenine => 2-aminomuconate (module M00038, partly present)
Step 1: L-Tryptophan => L-Formylkynurenine. L-Tryptophan + Oxygen <=> L-Formylkynurenine (R00678, EC 1.13.11.52). Catalysed by indoleamine 2,3-dioxygenase: symbB.v1.2.032345.t1 (v1.2.032345.t1).
Step 2: L-Formylkynurenine => L-Kynurenine. Reaction R01959. No gene is listed for this step.
Step 3: L-Kynurenine => 3-Hydroxy-L-kynurenine. L-Kynurenine + Oxygen + NADPH + H+ <=> 3-Hydroxy-L-kynurenine + NADP+ + H2O (R01960, EC 1.14.13.9). Catalysed by kynurenine 3-monooxygenase: symbB.v1.2.032580.t2 (v1.2.032580.t2).
Step 4: 3-Hydroxy-L-kynurenine => 3-Hydroxyanthranilate. 3-Hydroxy-L-kynurenine + H2O <=> 3-Hydroxyanthranilate + L-Alanine (R02668, EC 3.7.1.3). Catalysed by kynureninase: symbB.v1.2.005783.t1 (v1.2.005783.t1).
Step 5: 3-Hydroxyanthranilate => 2-Amino-3-carboxymuconate semialdehyde. 3-Hydroxyanthranilate + Oxygen <=> 2-Amino-3-carboxymuconate semialdehyde (R02665, EC 1.13.11.6). Catalysed by 3-hydroxyanthranilate 3,4-dioxygenase: symbB.v1.2.015275.t1 (v1.2.015275.t1).
Step 6: 2-Amino-3-carboxymuconate semialdehyde => 2-Aminomuconate semialdehyde. Reaction R04323. No gene is listed for this step.
Step 7: 2-Aminomuconate semialdehyde => 2-Aminomuconate. Reaction R03889. No gene is listed for this step.

Further reactions
- 5-Hydroxy-L-tryptophan => Serotonin. 5-Hydroxy-L-tryptophan <=> Serotonin + CO2 (R02701, EC 4.1.1.28). Catalysed by aromatic-L-amino-acid/L-tryptophan decarboxylase: symbB.v1.2.008729.t1 (v1.2.008729.t1).
- L-Tryptophan => Tryptamine. L-Tryptophan <=> Tryptamine + CO2 (R00685, EC 4.1.1.105, 4.1.1.28). Catalysed by aromatic-L-amino-acid/L-tryptophan decarboxylase: symbB.v1.2.008729.t1.
- Indole-3-acetaldehyde => Indole-3-acetate. Indole-3-acetaldehyde + NAD+ + H2O <=> Indole-3-acetate + NADH + H+ (R02678, EC 1.2.1.3). Catalysed by aldehyde dehydrogenase (NAD+): symbB.v1.2.034558.t1 (v1.2.034558.t1), symbB.v1.2.023442.t1 (v1.2.023442.t1), symbB.v1.2.000456.t1 (v1.2.000456.t1).
- Indolepyruvate => L-Tryptophan. L-Methionine + Indolepyruvate <=> 4-Methylthio-2-oxobutanoic acid + L-Tryptophan (R12055, EC 2.6.1.-). Catalysed by aromatic aminotransferase: symbB.v1.2.013356.t1 (v1.2.013356.t1).
- 3-Indoleacetonitrile => (Indol-3-yl)acetamide. (Indol-3-yl)acetamide <=> 3-Indoleacetonitrile + H2O (R04020, EC 4.2.1.84). Catalysed by nitrile hydratase subunit alpha: symbB.v1.2.038621.t4 (v1.2.038621.t4).
- L-Formylkynurenine => Formylanthranilate. L-Formylkynurenine + H2O <=> Formylanthranilate + L-Alanine (R03936, EC 3.7.1.3). Catalysed by kynureninase: symbB.v1.2.005783.t1.
- L-Kynurenine => Anthranilate. L-Kynurenine + H2O <=> Anthranilate + L-Alanine (R00987, EC 3.7.1.3). Catalysed by kynureninase: symbB.v1.2.005783.t1.
- 3-Hydroxykynurenamine => 4,8-Dihydroxyquinoline. 3-Hydroxykynurenamine + Oxygen <=> 4,8-Dihydroxyquinoline + Ammonia + Hydrogen peroxide (R04907, EC 1.4.3.4). Catalysed by monoamine oxidase: symbB.v1.2.033123.t1 (v1.2.033123.t1), symbB.v1.2.029069.t1 (v1.2.029069.t1).
- 2-Oxoadipate => Glutaryl-CoA. 2-Oxoadipate + CoA + NAD+ <=> Glutaryl-CoA + CO2 + NADH + H+ (R01933, EC 1.2.1.-). Catalysed by dihydrolipoyl dehydrogenase: symbB.v1.2.021712.t1 (v1.2.021712.t1), symbB.v1.2.021712.t2 (v1.2.021712.t2); 2-oxoglutarate dehydrogenase E2 component (dihydrolipoamide succinyltransferase): symbB.v1.2.040595.t1 (v1.2.040595.t1), symbB.v1.2.015546.t1 (v1.2.015546.t1), symbB.v1.2.015546.t2 (v1.2.015546.t2).
- Glutaryl-CoA => Crotonoyl-CoA. Glutaryl-CoA + Electron-transferring flavoprotein <=> Crotonoyl-CoA + Reduced electron-transferring flavoprotein + CO2 (R02488, EC 1.3.8.6). Catalysed by glutaryl-CoA dehydrogenase: symbB.v1.2.010129.t1 (v1.2.010129.t1).
- Crotonoyl-CoA => (S)-3-Hydroxybutanoyl-CoA. (S)-3-Hydroxybutanoyl-CoA <=> Crotonoyl-CoA + H2O (R03026, EC 4.2.1.17). Catalysed by enoyl-CoA hydratase: symbB.v1.2.030139.t1 (v1.2.030139.t1).
- Acetoacetyl-CoA => Acetyl-CoA. 2 Acetyl-CoA <=> CoA + Acetoacetyl-CoA (R00238, EC 2.3.1.9). Catalysed by acetyl-CoA C-acetyltransferase: symbB.v1.2.009319.t1 (v1.2.009319.t1).
- 5-Hydroxy-L-tryptophan => 5-Hydroxy-N-formylkynurenine. 5-Hydroxy-L-tryptophan + Oxygen <=> 5-Hydroxy-N-formylkynurenine (R02702, EC 1.13.11.52). Catalysed by indoleamine 2,3-dioxygenase: symbB.v1.2.032345.t1.
- 5-Hydroxykynurenine => 5-Hydroxykynurenamine. 5-Hydroxykynurenamine + CO2 <=> 5-Hydroxykynurenine (R04909, EC 4.1.1.28). Catalysed by aromatic-L-amino-acid/L-tryptophan decarboxylase: symbB.v1.2.008729.t1.
- 5-Hydroxykynurenamine => 4,6-Dihydroxyquinoline. 5-Hydroxykynurenamine + H2O + Oxygen <=> 4,6-Dihydroxyquinoline + Ammonia + Hydrogen peroxide + H2O (R04908, EC 1.4.3.4). Catalysed by monoamine oxidase: symbB.v1.2.033123.t1, symbB.v1.2.029069.t1.
- Serotonin => 5-Hydroxyindoleacetaldehyde. Serotonin + H2O + Oxygen <=> 5-Hydroxyindoleacetaldehyde + Ammonia + Hydrogen peroxide (R02908, EC 1.4.3.4). Catalysed by monoamine oxidase: symbB.v1.2.033123.t1, symbB.v1.2.029069.t1.
- 5-Hydroxyindoleacetaldehyde => 5-Hydroxyindoleacetate. 5-Hydroxyindoleacetaldehyde + NAD+ + H2O <=> 5-Hydroxyindoleacetate + H+ + NADH (R04903, EC 1.2.1.3). Catalysed by aldehyde dehydrogenase (NAD+): symbB.v1.2.034558.t1, symbB.v1.2.023442.t1, symbB.v1.2.000456.t1.
- Serotonin => Formyl-5-hydroxykynurenamine. Serotonin + Oxygen <=> Formyl-5-hydroxykynurenamine (R02909, EC 1.13.11.52). Catalysed by indoleamine 2,3-dioxygenase: symbB.v1.2.032345.t1.
- Melatonin => Formyl-N-acetyl-5-methoxykynurenamine. Melatonin + Oxygen <=> Formyl-N-acetyl-5-methoxykynurenamine (R03628, EC 1.13.11.52). Catalysed by indoleamine 2,3-dioxygenase: symbB.v1.2.032345.t1.
- Tryptamine => Indole-3-acetaldehyde. Tryptamine + H2O + Oxygen <=> Indole-3-acetaldehyde + Ammonia + Hydrogen peroxide (R02173, EC 1.4.3.4). Catalysed by monoamine oxidase: symbB.v1.2.033123.t1, symbB.v1.2.029069.t1.

Other genes on the map
- symbB.v1.2.016220.t1 (v1.2.016220.t1): - [K00838; EC 2.6.1.57, 2.6.1.39, 2.6.1.27, 2.6.1.5]
